Organism: Acetivibrio ethanolgignens. Proteins placed by automatic annotation (unreviewed entries).

Member: tRNA uracil 4-sulfurtransferase (EC 2.8.1.4). Genes: thiI (ASU35_07880, A0A0V8QI74)
  [ThiI sulfur-carrier protein]-S-sulfanyl-L-cysteine + a uridine in tRNA + 2 reduced [2Fe-2S]-[ferredoxin] + ATP + H(+) = [ThiI sulfur-carrier protein]-L-cysteine + a 4-thiouridine in tRNA + 2 oxidized [2Fe-2S]-[ferredoxin] + AMP + diphosphate [RHEA:24176]
  [ThiS sulfur-carrier protein]-C-terminal Gly-Gly-AMP + S-sulfanyl-L-cysteinyl-[cysteine desulfurase] + AH2 = [ThiS sulfur-carrier protein]-C-terminal-Gly-aminoethanethioate + L-cysteinyl-[cysteine desulfurase] + A + AMP + 2 H(+) [RHEA:43340]

Pathway: thiamine diphosphate biosynthesis (cofactor biosynthesis) in Acetivibrio ethanolgignens.
